D-ribose degradation in Streptomyces eurocidicus

Class: Carbohydrate metabolism. Proteins placed by automatic annotation (unreviewed entries).

Sub-pathway: D-ribose 5-phosphate from beta-D-ribopyranose
Step 2 of 2: ribokinase (EC 2.7.1.15). Genes: rbsK (AF335_06045, A0A2N8NZK7)
  D-ribose + ATP = D-ribose 5-phosphate + ADP + H(+) [RHEA:13697]
